Phenylacetate degradation in Pseudoduganella lurida

Class: Aromatic compound metabolism. Proteins placed by automatic annotation (unreviewed entries).

Member: phenylacetate--CoA ligase (EC 6.2.1.30). Genes: IP91_02075 (A0A562RBG7)
  2-phenylacetate + ATP + CoA = phenylacetyl-CoA + AMP + diphosphate [RHEA:20956]
